L-tryptophan degradation via kynurenine pathway in Streptosporangium saharense

Class: Amino-acid degradation. Proteins placed by automatic annotation (unreviewed entries).

Sub-pathway: L-kynurenine from L-tryptophan
Step 1 of 2: tryptophan 2,3-dioxygenase (EC 1.13.11.11). Genes: kynA (FHS44_002530, A0A7W7QKU2), kynA (FHS44_003254, A0A7W7VN60)
  L-tryptophan + O2 = N-formyl-L-kynurenine [RHEA:24536]
